One subsystem of EMBL GEMs Mucilaginibacter gossypiicola Gh 48, a genome-scale metabolic model of Mucilaginibacter gossypiicola Gh 48: 5 reactions and 2 genes.
The model file names no subsystems; reactions are grouped by the subsystem or pathway that their identifiers have in BiGG, VMH, KEGG or MetaCyc, so a group may be only a fragment of its pathway.

reaction | equation | compartment | EC | gene rule | PMID
5 carboxymethyl 2 hydroxymuconate delta isomerase | 5-Carboxymethyl-2-hydroxymuconate => 5-Carboxy-2-oxohept-3-enedioate | cytosol | 5.3.3.10 | WP_091211457.1 | -
5 carboxy 2 oxohept 3 enedioate decarboxylation | H+ + 5-Carboxy-2-oxohept-3-enedioate => CO2 + 2-Hydroxyhepta-2-4-dienedioate | cytosol | - | WP_091222791.1 | -
2hh24dd hydratase | H2O + 2-Hydroxyhepta-2-4-dienedioate => 4-Hydroxy-2-ketopimelate | cytosol | - | - | -
4h2kpi Lyase | 4-Hydroxy-2-ketopimelate => Pyruvate + Succinic semialdehyde | cytosol | 4.1.2.52 | - | -
3 4 dihydroxyphenylacetate 2 3 dioxygenase | O2 + 3-4-Dihydroxyphenylacetate => H+ + 2-Hydroxy-5-carboxymethylmuconate-Semialdehyde | cytosol | 1.13.11.15 | - | -

Subsystem: 4 hydroxyphenylacetate catabolism